One subsystem of 293424.8 (emmamglass/bacterialvaginosis_interactions), a genome-scale metabolic model of uncultured Gardnerella sp.: 5 reactions and 12 genes.
The model file names no subsystems; reactions are grouped by the subsystem or pathway that their identifiers have in BiGG, VMH, KEGG or MetaCyc, so a group may be only a fragment of its pathway.
Identifiers like bbp:BBPR_0482 are KEGG genes, often of other species, which seem to stand in for this genome's matching genes.

1. Lactose galactohydrolase, EC 3.2.1.108
   beta-Lactose + H2O ⇌ beta D-Galactose + ALPHA-D-GLUCOSE  (cytosol)
   Genes: bbp:BBPR_0482 or bbi:BBIF_0507 or lrs:PX52LOC_03356 or alus:STSP2_02529 or stv:V470_03170

2. Sucrose Alpha-Glucohydrolase, EC 3.2.1.10, 3.2.1.20, 3.2.1.26
   Sucrose + H2O ⇌ D-Fructose + ALPHA-D-GLUCOSE  (cytosol)
   Genes: gva:HMPREF0424_1332 or gwc:GWCH70_0704

3. 4-epimerase, EC 5.1.3.2
   UDP-glucose ⇌ UDP-galactose  (cytosol)
   Genes: gvg:HMPREF0421_21174

4. UDP-D-galactopyranose furanomutase, EC 5.4.99.9
   UDP-galactose ⇌ UDP-D-galacto-1,4-furanose  (cytosol)
   Genes: agv:OJF2_40660 or gva:HMPREF0424_1179

5. UDPglucose:alpha-D-galactose-1-phosphate uridylyltransferase, EC 2.7.7.12
   D-Galactose 1-phosphate + UDP-glucose ⇌ UDP-galactose + Glucose-1-phosphate  (cytosol)
   Genes: gvh:HMPREF9231_0439 or blo:BL1643

Subsystem: Galactose metabolism